Organism: Ruminococcus flavefaciens 007c. Proteins placed by automatic annotation (unreviewed entries).

Sub-pathway: L-homoserine from L-aspartate
Step 1 of 3: aspartate kinase (EC 2.7.2.4). Genes: RF007C_10705 (W7UUG2)
  L-aspartate + ATP = 4-phospho-L-aspartate + ADP [RHEA:23776]
Step 3 of 3: homoserine dehydrogenase (EC 1.1.1.3). Genes: RF007C_06805 (W7UPK4)
  L-homoserine + NADP(+) = L-aspartate 4-semialdehyde + NADPH + H(+) [RHEA:15761]

Sub-pathway: L-methionine from L-homocysteine (MetE route)
Step 1 of 1: 5-methyltetrahydropteroyltriglutamate--homocysteine S-methyltransferase (EC 2.1.1.14). Genes: metE (RF007C_10630, W7V1C6)
  5-methyltetrahydropteroyltri-L-glutamate + L-homocysteine = tetrahydropteroyltri-L-glutamate + L-methionine [RHEA:21196]

Sub-pathway: L-methionine from L-homocysteine (MetH route)
Step 1 of 1: methionine synthase (EC 2.1.1.13). Genes: RF007C_14635 (W7UFX9)
  (6S)-5-methyl-5,6,7,8-tetrahydrofolate + L-homocysteine = (6S)-5,6,7,8-tetrahydrofolate + L-methionine [RHEA:11172]

Sub-pathway: O-acetyl-L-homoserine from L-homoserine
Step 1 of 1: homoserine O-acetyltransferase (EC 2.3.1.31). Genes: metAA (RF007C_11840, W7USC3)
  L-homoserine + acetyl-CoA = O-acetyl-L-homoserine + CoA [RHEA:13701]

Pathway: L-methionine biosynthesis via de novo pathway (amino-acid biosynthesis) in Ruminococcus flavefaciens 007c.
